Porphyrin and chlorophyll metabolism in Streptomyces parvulus
Subsystem of KBase model GCF_001660045.1, a genome-scale metabolic model of Streptomyces parvulus. It holds 39 reactions and 30 genes.
The model file names no subsystems; reactions are grouped by the subsystem or pathway that their identifiers have in BiGG, VMH, KEGG or MetaCyc, so a group may be only a fragment of its pathway.

1. Uroporphyrinogen I carboxy-lyase, EC 4.1.1.37
   4 H+ + UroporphyrinogenI ⇌ 4 CO2 + CoproporphyrinogenI  (cytosol)
   Genes: hemE [Spa2297_RS25360]
   KEGG R04972

2. S-Adenosyl-L-methionine:precorrin-4 C20-methyltransferase, EC 2.1.1.130
   S-Adenosyl-L-methionine + Precorrin 2 ⇌ S-Adenosyl-homocysteine + H+ + Precorrin 3A  (cytosol)
   Genes: Spa2297_RS00590
   KEGG R03948

3. Precorrin 5 <=> Precorrin 6X, EC 2.1.1.152
   H2O + S-Adenosyl-L-methionine + Precorrin 5 ⇌ S-Adenosyl-homocysteine + Acetate + 2 H+ + Precorrin 6A  (cytosol)
   Genes: cobF [Spa2297_RS28415]
   KEGG R05219

4. cobalt-precorrin-4 methyltransferase, EC 2.1.1.133
   S-Adenosyl-L-methionine + Cobalt-precorrin 4 ⇌ S-Adenosyl-homocysteine + H+ + Cobalt-precorrin 5  (cytosol)
   Genes: cobM [Spa2297_RS00610]
   KEGG R05810

5. S-adenosyl-L-methionine:precorrin-4 C11 methyltransferase, EC 2.1.1.133
   S-Adenosyl-L-methionine + Precorrin 4 ⇌ S-Adenosyl-homocysteine + H+ + Precorrin 5  (cytosol)
   Genes: cobM [Spa2297_RS00610]
   KEGG R05181

6. S-Adenosyl-L-methionine:precorrin-3B C17-methyltransferase, EC 2.1.1.131
   S-Adenosyl-L-methionine + Precorrin 3B ⇌ S-Adenosyl-homocysteine + 2 H+ + Precorrin 4  (cytosol)
   Genes: Spa2297_RS07410 and Spa2297_RS00590
   KEGG R05180

7. precorrin-3B C17-methyltransferase, EC 2.1.1.131
   S-Adenosyl-L-methionine + Cobalt-precorrin 3 ⇌ S-Adenosyl-homocysteine + Cobalt-precorrin 4  (cytosol)
   Genes: Spa2297_RS07410 and Spa2297_RS00590
   KEGG R05809

8. cobalt-precorrin 5A acylhydrolase, EC 3.7.1.12
   H2O + Cobalt-precorrin 5 ⇌ Acetaldehyde + Cobalt-precorrin 5B  (cytosol)
   Genes: Spa2297_RS07410
   KEGG R07772

9. 5-aminolevulinate hydro-lyase (adding 5-aminolevulinate and cyclizing; porphobilinogen-forming), EC 4.2.1.24
   2 5-Aminolevulinate → 2 H2O + H+ + Porphobilinogen  (cytosol)
   Genes: hemB [Spa2297_RS18610]
   KEGG R00036

10. porphobilinogen:(4-[2-carboxyethyl]-3-[carboxymethyl]pyrrol-2-yl)methyltransferase (hydrolysing), EC 2.5.1.61, 4.3.1.8
   H2O + 4 Porphobilinogen → 4 NH3 + Hydroxymethylbilane  (cytosol)
   Genes: hemC [Spa2297_RS18590] and hemC [Spa2297_RS01960]
   KEGG R00084

11. Hydroxymethylbilane hydro-lyase(cyclizing), EC 4.2.1.75
   Hydroxymethylbilane ⇌ H2O + UroporphyrinogenIII  (cytosol)
   Genes: Spa2297_RS18595
   KEGG R03165

12. Uroporphyrinogen-III carboxy-lyase, EC 4.1.1.37
   4 H+ + UroporphyrinogenIII ⇌ 4 CO2 + CoproporphyrinogenIII  (cytosol)
   Genes: hemE [Spa2297_RS25360]
   KEGG R03197

13. Coproporphyrinogen:oxygen oxidoreductase(decarboxylating), EC 1.3.3.3
   O2 + 2 H+ + CoproporphyrinogenIII ⇌ 2 H2O + 2 CO2 + ProtoporphyrinogenIX  (cytosol)
   Genes: hemW [Spa2297_RS10775] and Spa2297_RS25645
   KEGG R03220

14. Protoporphyrinogen-IX:oxygen oxidoreductase, EC 1.3.3.4
   3 O2 + 2 ProtoporphyrinogenIX ⇌ 6 H2O + 2 Protoporphyrin  (cytosol)
   Genes: hemG [Spa2297_RS25415]
   KEGG R03222

15. protoheme ferro-lyase (protoporphyrin-forming), EC 4.99.1.1
   Protoporphyrin + Fe2+ ⇌ Heme + 2 H+  (cytosol)
   Genes: Spa2297_RS24820
   KEGG R00310

16. protoheme IX farnesyltransferase, EC 2.5.1.-
   H2O + Heme + Farnesyldiphosphate ⇌ PPi + H+ + hemeO  (cytosol)
   Genes: Spa2297_RS07795
   KEGG R07411

17. L-threonine-O-3-phosphate carboxy-lyase, EC 4.1.1.81
   H+ + L-Threonine phosphate → CO2 + (R)-1-Aminopropan-2-yl phosphate  (cytosol)
   Genes: cobC [Spa2297_RS07415]
   KEGG R06530

18. adenosylcobyric acid:(R)-1-aminopropan-2-yl phosphate ligase, EC 6.3.1.10
   ATP + (R)-1-Aminopropan-2-yl phosphate + Adenosylcobyric acid ⇌ ADP + Phosphate + H+ + Adenosyl cobinamide phosphate  (cytosol)
   Genes: Spa2297_RS07380
   KEGG R06529

19. Adenosyl cobinamide kinase, EC 2.7.1.156
   ATP + Adenosyl cobinamide ⇌ ADP + H+ + Adenosyl cobinamide phosphate  (cytosol)
   Genes: Spa2297_RS08975
   KEGG R05221

20. Adenosyl cobinamide phosphate guanyltransferase, EC 2.7.7.62
   GTP + Adenosyl cobinamide phosphate ⇌ PPi + H+ + Adenosylcobinamide-GDP  (cytosol)
   Genes: Spa2297_RS08975
   KEGG R05222

21. Adenosylcobalamin 5'-phosphate synthase, EC 2.7.8.26
   alpha-Ribazole + Adenosylcobinamide-GDP ⇌ H+ + GMP + Calomide  (cytosol)
   Genes: Spa2297_RS08995
   KEGG R05223

22. rxn04413, EC 2.7.1.156
   GTP + Adenosyl cobinamide ⇌ GDP + H+ + Adenosyl cobinamide phosphate  (cytosol)
   Genes: Spa2297_RS08975
   KEGG R06558

23. (S)-4-Amino-5-oxopentanoate 4,5-aminomutase, EC 5.4.3.8
   5-Aminolevulinate ⇌ L-Glutamate1-semialdehyde  (cytosol)
   Genes: Spa2297_RS31715 and hemL [Spa2297_RS18780]
   KEGG R02272

24. L-glutamate-semialdehyde: NADP+ oxidoreductase(L-glutamyl-tRNA(Glu)-forming), EC 1.2.1.70
   NADPH + H+ + L-Glutamyl-tRNA-Glu ⇌ NADP + L-Glutamate1-semialdehyde + tRNA-Glu  (cytosol)
   Genes: Spa2297_RS18585
   KEGG R04109

25. L-Glutamate:tRNA(Glu) ligase (AMP-forming), EC 6.1.1.17, 6.1.1.24
   ATP + L-Glutamate + tRNA-Glu → PPi + AMP + H+ + L-Glutamyl-tRNA-Glu  (cytosol)
   Genes: gltX [Spa2297_RS23505]
   KEGG R05578

26. precorrin-8X methylmutase, EC 5.4.1.2, 5.4.99.60
   2 H+ + Cobalt-precorrin 8 ⇌ Cobyrinate  (cytosol)
   Genes: Spa2297_RS00585
   KEGG R05814

27. cobyrinate:L-glutamine amido-ligase (ADP-forming), EC 6.3.5.11
   2 H2O + 2 ATP + 2 L-Glutamine + Cobyrinate ⇌ 2 ADP + 2 Phosphate + 2 L-Glutamate + 2 H+ + Cob(II)yrinate diamide  (cytosol)
   Genes: Spa2297_RS14005
   KEGG R05815

28. adenosylcobyric acid synthase (glutamine-hydrolysing), EC 6.3.5.10
   4 H2O + 4 ATP + 4 L-Glutamine + Adenosyl cobyrinate diamide ⇌ 4 ADP + 4 Phosphate + 4 L-Glutamate + 4 H+ + Adenosylcobyric acid  (cytosol)
   Genes: Spa2297_RS07385
   KEGG R05225

29. adenosylcobinamide amidohydrolase, EC 3.5.1.90
   1-Aminopropan-2-ol + Adenosylcobyric acid ⇌ H2O + Adenosyl cobinamide  (cytosol)
   Genes: Spa2297_RS01590
   KEGG R05226

30. ATP:cobinamide Cobeta-adenosyltransferase, EC 2.5.1.17
   ATP + H+ + Cobinamide ⇌ Triphosphate + Adenosyl cobinamide  (cytosol)
   Genes: cobO [Spa2297_RS07395]
   KEGG R07268

31. ATP:cob(I)yrinic acid-a,c-diamide Cobeta-adenosyltransferase, EC 2.5.1.17
   ATP + H+ + Cob(I)yrinate diamide ⇌ Triphosphate + Adenosyl cobyrinate diamide  (cytosol)
   Genes: cobO [Spa2297_RS07395]
   KEGG R05220

32. adenosylcobyric acid:(R)-1-aminopropan-2-ol ligase (ADP-forming), EC 6.3.1.10
   ATP + 1-Aminopropan-2-ol + Adenosylcobyric acid ⇌ ADP + Phosphate + H+ + Adenosyl cobinamide  (cytosol)
   Genes: Spa2297_RS07380
   KEGG R07302

33. cob(II)yrinic acid-a,c-diamide:FMN oxidoreductase, EC 1.16.8.1
   FMNH2 + 2 Cob(II)yrinate diamide ⇌ FMN + 3 H+ + 2 Cob(I)yrinate diamide  (cytosol)
   Genes: cobT [Spa2297_RS05950]
   KEGG R05218

34. Fe(II):oxygen oxidoreductase, EC 1.16.3.1
   O2 + 4 H+ + 4 Fe2+ ⇌ 2 H2O + 4 fe3  (cytosol)
   Genes: Spa2297_RS24350 and Spa2297_RS03515 and Spa2297_RS30660
   KEGG R00078

35. Nicotinate-nucleotide:dimethylbenzimidazole phospho-D-ribosyltransferase, EC 2.4.2.21
   Nicotinate ribonucleotide + Dimethylbenzimidazole ⇌ H+ + Niacin + alpha-Ribazole 5'-phosphate  (cytosol)
   Genes: cobT [Spa2297_RS08985] and cobT [Spa2297_RS05950]
   KEGG R04148

36. alpha-ribazole 5-phosphate phosphatase, EC 3.1.3.73
   H2O + alpha-Ribazole 5'-phosphate → Phosphate + alpha-Ribazole  (cytosol)
   KEGG R04594

37. Precorrin 8X 11,12-methylmutase, EC 5.4.1.2, 5.4.99.61
   3 H+ + Precorrin 8 ⇌ Hydrogenobyrinate  (cytosol)
   Genes: Spa2297_RS00585
   KEGG R05177

38. S-Adenosyl-L-methionine:uroporphyrin-III C-methyltransferase, EC 1.3.1.76
   NAD + Precorrin 2 → NADH + 2 H+ + Sirohydrochlorin  (cytosol)
   KEGG R03947

39. S-Adenosyl-L-methionine:uroporphyrin-III C-methyltransferase, EC 4.99.1.4
   Sirohydrochlorin + Fe2+ → 2 H+ + Siroheme  (cytosol)
   KEGG R02864